MapMan bin: Amino acid metabolism > biosynthesis > glutamate family > glutamate-derived amino acids > proline
Species: Lactuca sativa
Database: MapMan bin assignment (PLAZA 5.0)
Identifier: 4.1.1.1.4
Parent bin: Amino acid metabolism > biosynthesis > glutamate family > glutamate-derived amino acids
Child terms with annotated genes: Amino acid metabolism > biosynthesis > glutamate family > glutamate-derived amino acids > proline > main pathway (8); Amino acid metabolism > biosynthesis > glutamate family > glutamate-derived amino acids > proline > alternative pathway (1)

Amino acid metabolism > biosynthesis > glutamate family > glutamate-derived amino acids > proline > main pathway (8):
- Lsat_1_v5_gn_2_117820
- Lsat_1_v5_gn_3_58100
- Lsat_1_v5_gn_4_129320
- Lsat_1_v5_gn_4_87120
- Lsat_1_v5_gn_8_14760
- Lsat_1_v5_gn_8_14780
- Lsat_1_v5_gn_8_84340
- Lsat_1_v5_gn_9_63480

Amino acid metabolism > biosynthesis > glutamate family > glutamate-derived amino acids > proline > alternative pathway (1):
Lsat_1_v5_gn_4_29681
